A KEGG organism pathway
Organism: Dickeya aquatica (Prokaryotes > Bacteria > Enterobacteria > Dickeya)
Genes are placed on KEGG's reference pathway by orthology. The organism may not use every step.

[Reaction sequence 1]
1) Pyruvate => (S)-2-Acetolactate. (S)-2-Acetolactate + CO2 <=> 2 Pyruvate (R00226, EC 2.2.1.6). Catalysed by acetolactate synthase I/II/III large subunit: budB (DAQ1742_00733), ilvI (DAQ1742_03832), ilvB (DAQ1742_03849), ilvG (DAQ1742_04267); acetolactate synthase I/III small subunit: ilvH (DAQ1742_03831), ilvN (DAQ1742_03850); acetolactate synthase II small subunit: ilvM (DAQ1742_04266).
2) (S)-2-Acetolactate <=> 3-Hydroxy-3-methyl-2-oxobutanoic acid (R05071, EC 1.1.1.86). Catalysed by ketol-acid reductoisomerase: ilvC (DAQ1742_04259).
3) 3-Hydroxy-3-methyl-2-oxobutanoic acid <=> (R)-2,3-Dihydroxy-3-methylbutanoate. (R)-2,3-Dihydroxy-3-methylbutanoate + NADP+ <=> 3-Hydroxy-3-methyl-2-oxobutanoic acid + NADPH + H+ (R04440, EC 1.1.1.86). Catalysed by ketol-acid reductoisomerase: ilvC.
- Alternative to steps 2-3: (S)-2-Acetolactate => (R)-2,3-Dihydroxy-3-methylbutanoate. (R)-2,3-Dihydroxy-3-methylbutanoate + NADP+ <=> (S)-2-Acetolactate + NADPH + H+ (R04439, EC 1.1.1.86). Catalysed by ketol-acid reductoisomerase: ilvC.
4) (R)-2,3-Dihydroxy-3-methylbutanoate => 3-Methyl-2-oxobutanoic acid. (R)-2,3-Dihydroxy-3-methylbutanoate <=> 3-Methyl-2-oxobutanoic acid + H2O (R04441, EC 4.2.1.9). Catalysed by dihydroxy-acid dehydratase: ilvD (DAQ1742_04264).
5) 3-Methyl-2-oxobutanoic acid => L-Valine. L-Valine + 2-Oxoglutarate <=> 3-Methyl-2-oxobutanoic acid + L-Glutamate (R01214, EC 2.6.1.42). Catalysed by branched-chain amino acid aminotransferase: DAQ1742_02416, ilvE (DAQ1742_04265).
6) New starting compound: 2-Oxobutanoate => (S)-2-Aceto-2-hydroxybutanoate. Pyruvate + 2-Oxobutanoate <=> (S)-2-Aceto-2-hydroxybutanoate + CO2 (R08648, EC 2.2.1.6). Catalysed by acetolactate synthase I/II/III large subunit: budB, ilvI, ilvB, ilvG; acetolactate synthase I/III small subunit: ilvH, ilvN; acetolactate synthase II small subunit: ilvM.
7) (S)-2-Aceto-2-hydroxybutanoate <=> (R)-3-Hydroxy-3-methyl-2-oxopentanoate (R05069, EC 1.1.1.86). Catalysed by ketol-acid reductoisomerase: ilvC.
8) (R)-3-Hydroxy-3-methyl-2-oxopentanoate <=> (R)-2,3-Dihydroxy-3-methylpentanoate. (R)-2,3-Dihydroxy-3-methylpentanoate + NADP+ <=> (R)-3-Hydroxy-3-methyl-2-oxopentanoate + NADPH + H+ (R05068, EC 1.1.1.86). Catalysed by ketol-acid reductoisomerase: ilvC.
9) (R)-2,3-Dihydroxy-3-methylpentanoate => (S)-3-Methyl-2-oxopentanoic acid. (R)-2,3-Dihydroxy-3-methylpentanoate <=> (S)-3-Methyl-2-oxopentanoic acid + H2O (R05070, EC 4.2.1.9). Catalysed by dihydroxy-acid dehydratase: ilvD.
10) (S)-3-Methyl-2-oxopentanoic acid => L-Isoleucine. L-Isoleucine + 2-Oxoglutarate <=> (S)-3-Methyl-2-oxopentanoic acid + L-Glutamate (R02199, EC 2.6.1.42). Catalysed by branched-chain amino acid aminotransferase: DAQ1742_02416, ilvE.

[Reaction sequence 2]
1) 3-Methyl-2-oxobutanoic acid + Acetyl-CoA => alpha-Isopropylmalate. alpha-Isopropylmalate + CoA <=> Acetyl-CoA + 3-Methyl-2-oxobutanoic acid + H2O (R01213, EC 2.3.3.13). Catalysed by 2-isopropylmalate synthase: leuA (DAQ1742_03835).
2) alpha-Isopropylmalate <=> (2R,3S)-3-Isopropylmalate. alpha-Isopropylmalate <=> 2-Isopropylmaleate + H2O (R03968, EC 4.2.1.33). Catalysed by 3-isopropylmalate/(R)-2-methylmalate dehydratase large subunit: leuC (DAQ1742_03837); 3-isopropylmalate/(R)-2-methylmalate dehydratase small subunit: leuD (DAQ1742_03838). Then: (2R,3S)-3-Isopropylmalate <=> 2-Isopropylmaleate + H2O (R04001, EC 4.2.1.33). Catalysed by 3-isopropylmalate/(R)-2-methylmalate dehydratase large subunit: leuC; 3-isopropylmalate/(R)-2-methylmalate dehydratase small subunit: leuD.
3) (2R,3S)-3-Isopropylmalate => 4-Methyl-2-oxopentanoate. (2R,3S)-3-Isopropylmalate + NAD+ <=> (2S)-2-Isopropyl-3-oxosuccinate + NADH + H+ (R04426, EC 1.1.1.85). Catalysed by 3-isopropylmalate dehydrogenase: leuB (DAQ1742_03836). Then: 4-Methyl-2-oxopentanoate + CO2 <=> (2S)-2-Isopropyl-3-oxosuccinate (R01652). Non-enzymatic.

[Reaction sequence 3 (genes listed for only part of it)]
1) Pyruvate => (R)-2-Methylmalate. Reaction R07399. No gene is listed for this step.
2) (R)-2-Methylmalate => 2-Methylmaleate. (R)-2-Methylmalate <=> 2-Methylmaleate + H2O (R03896, EC 4.2.1.35). Catalysed by 3-isopropylmalate/(R)-2-methylmalate dehydratase large subunit: leuC; 3-isopropylmalate/(R)-2-methylmalate dehydratase small subunit: leuD.
3) 2-Methylmaleate => D-erythro-3-Methylmalate. 2-Methylmaleate + H2O <=> D-erythro-3-Methylmalate (R03898, EC 4.2.1.35). Catalysed by 3-isopropylmalate/(R)-2-methylmalate dehydratase large subunit: leuC; 3-isopropylmalate/(R)-2-methylmalate dehydratase small subunit: leuD.
4) D-erythro-3-Methylmalate => 2-Oxobutanoate. 2-Oxobutanoate + CO2 + NADH + H+ <=> D-erythro-3-Methylmalate + NAD+ (R00994, EC 1.1.1.85). Catalysed by 3-isopropylmalate dehydrogenase: leuB.

[Further reactions]
- L-Threonine => 2-Oxobutanoate. L-Threonine <=> 2-Oxobutanoate + Ammonia (R00996, EC 4.3.1.19). Catalysed by threonine dehydratase: ilvA (DAQ1742_04263); L-serine/L-threonine ammonia-lyase: DAQ1742_03425.
- 3-Methyl-2-oxobutanoic acid <=> L-Valine. L-Valine + Pyruvate <=> 3-Methyl-2-oxobutanoic acid + L-Alanine (R01215, EC 2.6.1.66). Catalysed by valine--pyruvate aminotransferase: avtA (DAQ1742_04380); alanine-synthesizing transaminase: alaA (DAQ1742_01351).
- L-Leucine <=> 4-Methyl-2-oxopentanoate. L-Leucine + 2-Oxoglutarate <=> 4-Methyl-2-oxopentanoate + L-Glutamate (R01090, EC 2.6.1.42). Catalysed by branched-chain amino acid aminotransferase: DAQ1742_02416, ilvE.

[Compounds on the reference map, across all species]
Pyruvate; Acetyl-CoA; 2-Oxobutanoate; L-Leucine; 3-Methyl-2-oxobutanoic acid; L-Valine; L-Threonine; 4-Methyl-2-oxopentanoate; L-Isoleucine; (S)-3-Methyl-2-oxopentanoic acid; 2-Methylmaleate; alpha-Isopropylmalate; (R)-2-Methylmalate; 2-Isopropylmaleate; 3-Hydroxy-3-methyl-2-oxobutanoic acid; (2S)-2-Isopropyl-3-oxosuccinate; (R)-2,3-Dihydroxy-3-methylbutanoate; (2R,3S)-3-Isopropylmalate; (S)-2-Aceto-2-hydroxybutanoate; (R)-2,3-Dihydroxy-3-methylpentanoate; (S)-2-Acetolactate; D-erythro-3-Methylmalate; (R)-3-Hydroxy-3-methyl-2-oxopentanoate

This pathway is Valine, leucine and isoleucine biosynthesis - Dickeya aquatica.
KEGG pathway daq00290
Class: Metabolism > Amino acid metabolism

[Modules complete in this genome]
- Valine/isoleucine biosynthesis, pyruvate => valine / 2-oxobutanoate => isoleucine (M00019)
- Isoleucine biosynthesis, threonine => 2-oxobutanoate => isoleucine (M00570)
- Leucine biosynthesis, 2-oxoisovalerate => 2-oxoisocaproate (M00432)

[Related pathways]
- Glycine, serine and threonine metabolism; Valine, leucine and isoleucine degradation; Pyruvate metabolism
